7-cyano-7-deazaguanine biosynthesis in Thiospirochaeta perfilievii

Class: Purine metabolism. Proteins placed by automatic annotation (unreviewed entries).

Member: 6-carboxytetrahydropterin synthase (EC 4.1.2.50). Genes: EW093_05250 (A0A5C1Q9H0)
  7,8-dihydroneopterin 3'-triphosphate + H2O = 6-carboxy-5,6,7,8-tetrahydropterin + triphosphate + acetaldehyde + 2 H(+) [RHEA:27966]
